Organism: Endozoicomonas montiporae. Proteins placed by automatic annotation (unreviewed entries).

Sub-pathway: phosphatidylethanolamine from CDP-diacylglycerol
Step 2 of 2: phosphatidylserine decarboxylase (EC 4.1.1.65). Genes: psd (GZ77_23960, A0A081MZF8)
  a 1,2-diacyl-sn-glycero-3-phospho-L-serine + H(+) = a 1,2-diacyl-sn-glycero-3-phosphoethanolamine + CO2 [RHEA:20828]

Pathway: phosphatidylethanolamine biosynthesis (phospholipid metabolism) in Endozoicomonas montiporae.
